Glycine, serine and threonine metabolism - Pontibacter korlensis
KEGG pathway pko00260
Organism: Pontibacter korlensis (Prokaryotes > Bacteria > Bacteroidota > Pontibacter)
Derived from the reference map by orthology, which does not show that the pathway is active here.
Class: Metabolism > Amino acid metabolism

Threonine biosynthesis, aspartate => homoserine => threonine (module M00018, complete in this genome)
(1) L-Aspartate => 4-Phospho-L-aspartate. ATP + L-Aspartate <=> ADP + 4-Phospho-L-aspartate (R00480, EC 2.7.2.4). Catalysed by aspartate kinase: PKOR_10265, PKOR_12740; bifunctional aspartokinase / homoserine dehydrogenase 1: PKOR_01690.
(2) 4-Phospho-L-aspartate => L-Aspartate 4-semialdehyde. L-Aspartate 4-semialdehyde + Orthophosphate + NADP+ <=> 4-Phospho-L-aspartate + NADPH + H+ (R02291, EC 1.2.1.11). Catalysed by aspartate-semialdehyde dehydrogenase: PKOR_07965.
(3) L-Aspartate 4-semialdehyde <=> L-Homoserine. L-Homoserine + NAD+ <=> L-Aspartate 4-semialdehyde + NADH + H+ (R01773, EC 1.1.1.3). Catalysed by bifunctional aspartokinase / homoserine dehydrogenase 1: PKOR_01690. Alternatively: L-Homoserine + NADP+ <=> L-Aspartate 4-semialdehyde + NADPH + H+ (R01775, EC 1.1.1.3). Catalysed by bifunctional aspartokinase / homoserine dehydrogenase 1: PKOR_01690.
(4) L-Homoserine => O-Phospho-L-homoserine. ATP + L-Homoserine <=> ADP + O-Phospho-L-homoserine (R01771, EC 2.7.1.39). Catalysed by homoserine kinase: PKOR_01695.
(5) O-Phospho-L-homoserine => L-Threonine. O-Phospho-L-homoserine + H2O <=> L-Threonine + Orthophosphate (R01466, EC 4.2.3.1). Catalysed by threonine synthase: PKOR_01700, PKOR_19500.

Glycine cleavage system (module M00621, complete in this genome)
(1) Glycine + Lipoylprotein <=> [Protein]-S8-aminomethyldihydrolipoyllysine + CO2 (R03425, EC 1.4.4.2). Catalysed by glycine cleavage system P protein (glycine dehydrogenase): PKOR_07515.
(2) [Protein]-S8-aminomethyldihydrolipoyllysine + Tetrahydrofolate <=> Dihydrolipoylprotein + 5,10-Methylenetetrahydrofolate + Ammonia (R04125, EC 2.1.2.10). Catalysed by glycine cleavage system T protein (aminomethyltransferase): PKOR_10080.
(3) Dihydrolipoylprotein => Lipoylprotein. Dihydrolipoylprotein + NAD+ <=> Lipoylprotein + NADH + H+ (R03815, EC 1.8.1.4). Catalysed by dihydrolipoyl dehydrogenase: PKOR_07600, PKOR_12505, PKOR_22555.
(4) From the substrate of step 2: Glycine + Tetrahydrofolate => Ammonia + 5,10-Methylenetetrahydrofolate. Glycine + Tetrahydrofolate + NAD+ <=> 5,10-Methylenetetrahydrofolate + Ammonia + CO2 + NADH + H+ (R01221, EC 1.4.1.27). Catalysed by glycine cleavage system P protein (glycine dehydrogenase): PKOR_07515; dihydrolipoyl dehydrogenase: PKOR_07600, PKOR_12505, PKOR_22555; glycine cleavage system T protein (aminomethyltransferase): PKOR_10080; glycine cleavage system H protein: PKOR_03940.

Serine biosynthesis, glycerate-3P => serine (module M00020, partly present)
(1) 3-Phospho-D-glycerate <=> 3-Phosphonooxypyruvate. 3-Phospho-D-glycerate + NAD+ <=> 3-Phosphonooxypyruvate + NADH + H+ (R01513, EC 1.1.1.95). Catalysed by D-3-phosphoglycerate dehydrogenase / 2-oxoglutarate reductase: PKOR_02255, PKOR_14745.
(2) 3-Phosphonooxypyruvate <=> O-Phospho-L-serine. O-Phospho-L-serine + 2-Oxoglutarate <=> 3-Phosphonooxypyruvate + L-Glutamate (R04173, EC 2.6.1.52). Catalysed by phosphoserine aminotransferase: PKOR_02260.
(3) O-Phospho-L-serine => L-Serine. Reaction R00582. No gene is listed for this step.

Further reactions
- Glycine <=> L-Serine. 5,10-Methylenetetrahydrofolate + Glycine + H2O <=> Tetrahydrofolate + L-Serine (R00945, EC 2.1.2.1). Catalysed by glycine hydroxymethyltransferase: glyA (PKOR_06115).
- L-Serine => Pyruvate. L-Serine <=> Pyruvate + Ammonia (R00220, EC 4.3.1.17, 4.3.1.19). Catalysed by L-serine dehydratase: PKOR_07320, PKOR_18240; threonine dehydratase: PKOR_13910.
- L-Serine + L-Homocysteine => L-Cystathionine. L-Serine + L-Homocysteine <=> L-Cystathionine + H2O (R01290, EC 4.2.1.22). Catalysed by cystathionine beta-synthase: PKOR_02680.
- L-2,4-Diaminobutanoate => 1,3-Diaminopropane. L-2,4-Diaminobutanoate <=> 1,3-Diaminopropane + CO2 (R07650, EC 4.1.1.86). Catalysed by L-2,4-diaminobutyrate decarboxylase: PKOR_20105.
- L-Threonine <=> Glycine. L-Threonine <=> Glycine + Acetaldehyde (R00751, EC 4.1.2.48). Catalysed by threonine aldolase: PKOR_16725.
- Glycine <=> L-2-Amino-3-oxobutanoic acid. Acetyl-CoA + Glycine <=> CoA + L-2-Amino-3-oxobutanoic acid (R00371, EC 2.3.1.29). Catalysed by glycine C-acetyltransferase: PKOR_05245, PKOR_19175.
- Glycine <=> L-Allothreonine. L-Allothreonine <=> Glycine + Acetaldehyde (R06171, EC 4.1.2.48). Catalysed by threonine aldolase: PKOR_16725.
- L-Allothreonine => L-2-Amino-3-oxobutanoic acid. L-Allothreonine + NADP+ <=> L-2-Amino-3-oxobutanoic acid + NADPH + H+ (R10851, EC 1.1.1.381). Catalysed by 3-hydroxy acid dehydrogenase / malonic semialdehyde reductase: PKOR_10310.
- L-Threonine => 2-Oxobutanoate. L-Threonine <=> 2-Oxobutanoate + Ammonia (R00996, EC 4.3.1.19). Catalysed by threonine dehydratase: PKOR_13910.
- L-Serine => L-Cysteine. L-Serine + Hydrogen sulfide <=> L-Cysteine + H2O (R00891, EC 4.2.1.22). Catalysed by cystathionine beta-synthase: PKOR_02680.
- L-Serine => Phosphatidylserine. CDP-diacylglycerol + L-Serine <=> CMP + Phosphatidylserine (R01800, EC 2.7.8.8). Catalysed by CDP-diacylglycerol---serine O-phosphatidyltransferase: PKOR_03990.
- L-Serine => L-Tryptophan. L-Serine + Indoleglycerol phosphate <=> L-Tryptophan + D-Glyceraldehyde 3-phosphate + H2O (R02722, EC 4.2.1.20). Catalysed by tryptophan synthase alpha chain: PKOR_18975; tryptophan synthase beta chain: PKOR_18980.
- D-Glycerate <=> Hydroxypyruvate. D-Glycerate + NAD+ <=> Hydroxypyruvate + NADH + H+ (R01388, EC 1.1.1.81). Catalysed by glyoxylate/hydroxypyruvate reductase: PKOR_20195.
- D-Glycerate <=> Hydroxypyruvate. D-Glycerate + NADP+ <=> Hydroxypyruvate + NADPH + H+ (R01392, EC 1.1.1.79, 1.1.1.81). Catalysed by glyoxylate/hydroxypyruvate reductase: PKOR_20195.
- 2-Phospho-D-glycerate <=> 3-Phospho-D-glycerate (R01518, EC 5.4.2.11, 5.4.2.12). Catalysed by 2,3-bisphosphoglycerate-dependent phosphoglycerate mutase: PKOR_01070; 2,3-bisphosphoglycerate-independent phosphoglycerate mutase: PKOR_06015, PKOR_22600.

Modules complete in this genome
- Threonine biosynthesis, aspartate => homoserine => threonine (M00018)
- Glycine cleavage system (M00621)
